Lactococcus lactis 1064-C11: enzymatic reactions outside pathways, EC 2.8

Source: Lactococcus_lactis_1064_C11_PGDB

Reactions:
- a sulfurated [sulfur carrier] + hydrogen cyanide => an unsulfurated [sulfur carrier] + thiocyanate + H+ (EC 2.8.1.1; RXN0-6359)
   enzyme: Thiosulfate sulfurtransferase GlpE, encoded by glpE_2 (PPHIGDPK_01673), glpE_1 (PPHIGDPK_01506), glpE_3 (PPHIGDPK_02016)
- S-sulfanylglutathione + sulfite + H+ <=> glutathione + thiosulfate (EC 2.8.1.1; RXN-19040)
   enzyme: Thiosulfate sulfurtransferase GlpE, encoded by glpE_2 (PPHIGDPK_01673), glpE_1 (PPHIGDPK_01506), glpE_3 (PPHIGDPK_02016)
- L-cysteine + a carboxy-adenylated-[ThiS sulfur-carrier protein] + a reduced two electron carrier => L-alanine + a thiocarboxylated-[ThiS sulfur-carrier protein] + AMP + an oxidized electron carrier + 2 H+ (EC 2.8.1.7; RXN-20037)
   enzyme: Cysteine desulfurase SufS, encoded by sufS (PPHIGDPK_00065)
   enzyme: Cysteine desulfurase IscS, encoded by iscS_1 (PPHIGDPK_00849), iscS_2 (PPHIGDPK_02372)
- L-cysteine + a [molybdopterin synthase sulfurtransferase]-L-cysteine => L-alanine + a [molybdopterin synthase sulfurtransferase]-S-sulfanyl-L-cysteine (EC 2.8.1.7; RXN-22698)
   enzyme: Cysteine desulfurase SufS, encoded by sufS (PPHIGDPK_00065)
   enzyme: Cysteine desulfurase IscS, encoded by iscS_1 (PPHIGDPK_00849), iscS_2 (PPHIGDPK_02372)
- thiosulfate + a reduced thioredoxin => an oxidized thioredoxin + sulfite + hydrogen sulfide + H+ (EC 2.8.1; RXN0-6385)
   enzyme: Thiosulfate sulfurtransferase GlpE, encoded by glpE_2 (PPHIGDPK_01673), glpE_1 (PPHIGDPK_01506), glpE_3 (PPHIGDPK_02016)
- a [ThiI sulfur-carrier protein]-S-sulfanyl-L-cysteine + a uracil in tRNA + ATP + 2 reduced ferredoxin [iron-sulfur] cluster + H+ => a 4-thiouracil in tRNA + a [ThiI sulfur-carrier protein]-L-cysteine + AMP + diphosphate + 2 oxidized ferredoxin [iron-sulfur] cluster (EC 2.8.1.4; RXN-18388)
   enzyme: putative tRNA sulfurtransferase, encoded by thiI (PPHIGDPK_00961)
- a thiocarboxylated [SAMP] C-terminal glycine + a uridine34 in tRNA + ATP + H2O => a [SAMP] C-terminal glycine + a 2-thiouridine34 in tRNA + AMP + diphosphate + 2 H+ (EC 2.8.1.13; RXN-18693)
   enzyme: tRNA-specific 2-thiouridylase MnmA, encoded by mnmA (PPHIGDPK_01969)
- a uridine34 in tRNA + a [protein]-S-sulfanyl-L-cysteine + ATP + a reduced two electron carrier => a 2-thiouridine34 in tRNA + a [protein]-L-cysteine + AMP + diphosphate + an oxidized electron carrier + H+ (EC 2.8.1.13; RXN-16820)
   enzyme: tRNA-specific 2-thiouridylase MnmA, encoded by mnmA (PPHIGDPK_01969)
- 2 S-adenosyl-L-methionine + a sulfurated [sulfur carrier] + dethiobiotin + 2 reduced [2Fe-2S] ferredoxin => an unsulfurated [sulfur carrier] + biotin + 2 5'-deoxyadenosine + 2 L-methionine + 2 oxidized [2Fe-2S] ferredoxin (EC 2.8.1.6; 2.8.1.6-RXN)
   enzyme: Biotin synthase, encoded by bioB (PPHIGDPK_01850)
